# Vesicle trafficking > exocytic trafficking

Organism: Cucumis sativus
Source: MapMan bin assignment (MapMan store resource 536)

Vesicle trafficking > exocytic trafficking > Exocyst complex (31):
- csav3_1g005990
- csav3_1g009630
- csav3_1g033630
- csav3_1g036490
- csav3_1g045240
- csav3_1g046570
- csav3_2g026060
- csav3_2g031330
- csav3_3g008620
- csav3_3g018420
- csav3_3g030800
- csav3_3g035190
- csav3_3g039900
- csav3_3g044820
- csav3_4g002930
- csav3_4g009180
- csav3_4g024610
- csav3_5g006610
- csav3_5g024390
- csav3_5g035240
- csav3_6g004750
- csav3_6g022100
- csav3_6g036110
- csav3_6g036710
- csav3_6g041070
- csav3_6g041080
- csav3_6g041090
- csav3_7g024680
- csav3_7g029390
- csav3_7g033810
- csav3_7g033850

Vesicle trafficking > exocytic trafficking > exocytosis regulation (8):
csav3_6g007810, csav3_1g009890, csav3_6g049760, csav3_3g001230, csav3_6g046790, csav3_2g004520, csav3_1g006540, csav3_7g004190

Vesicle trafficking > exocytic trafficking > secretory vesicle trafficking (4):
csav3_1g038980 csav3_2g008810 csav3_4g030590 csav3_5g005750

Vesicle trafficking > exocytic trafficking > cross-kingdom extracellular vesicle trafficking (3):
csav3_2g007840 csav3_4g023400 csav3_1g029390

Identifier: 22.4
Parent bin: Vesicle trafficking
Child terms with annotated genes: Vesicle trafficking > exocytic trafficking > Exocyst complex (31); Vesicle trafficking > exocytic trafficking > exocytosis regulation (8); Vesicle trafficking > exocytic trafficking > secretory vesicle trafficking (4); Vesicle trafficking > exocytic trafficking > cross-kingdom extracellular vesicle trafficking (3)
